Blood group biosynthesis in Ailuropoda melanoleuca
Subsystem of 9646 (GEMsforTrophicLevels), a genome-scale metabolic model of Ailuropoda melanoleuca. It holds 34 reactions and 11 genes.

1. HMR_8275, EC 2.4.1.206
   LacCer pool + UDP-N-acetylglucosamine -> H+ + lc3Cer + UDP  (Golgi apparatus)
   Genes: B3GNT5

2. HMR_8276, EC 2.4.1.-
   lc3Cer + UDP-galactose -> H+ + lc4Cer + UDP  (Golgi apparatus)
   Genes: B3GALT5

3. HMR_8262, EC 2.4.1.69
   GDP-L-fucose + lc4Cer -> GDP + H+ + type I H glycolipid  (Golgi apparatus)
   Genes: FUT1 or FUT2

4. HMR_8318, EC 2.4.99.6
   CMP-N-acetylneuraminate + lc4Cer -> acngalacglcgalgluside heparan sulfate + CMP + H+  (Golgi apparatus)
   Genes: ST3GAL4 or ST3GAL3

5. HMR_8277, EC 2.4.1.-
   lc3Cer + UDP-galactose -> H+ + lactoneotetraosylceramide + UDP  (Golgi apparatus)
   Genes: B3GNT3

6. HMR_8278, EC 2.4.1.-
   lactoneotetraosylceramide + UDP-N-acetylglucosamine -> H+ + nLc5Cer + UDP  (Golgi apparatus)
   Genes: B3GNT2

7. HMR_8279, EC 2.4.1.-
   nLc5Cer [Golgi apparatus] + UDP-galactose [Golgi apparatus] -> H+ [Golgi apparatus] + nLc6Cer [cytosol] + UDP [Golgi apparatus]
   Genes: B3GNT3

8. UDP-GlcNac:Betagal Beta-1, 3-N-Acetylglucosaminyltransferase 3, Golgi Apparatus
   nLc5Cer + UDP-galactose -> H+ + nLc6Cer + UDP  (Golgi apparatus)
   Genes: B3GNT3
   Evidence: PMID 10072769

9. HMR_8291, EC 2.4.1.69
   GDP-L-fucose + nLc6Cer -> GDP + H+ + VI2Fuc-nLc6  (Golgi apparatus)
   Genes: FUT1 or FUT2

10. HMR_8330, EC 2.4.1.-
   GDP-L-fucose + VI2Fuc-nLc6 -> fucfucgalacglcgal14acglcgalgluside heparan sulfate + GDP + H+  (Golgi apparatus)
   Genes: FUT9

11. HMR_8331, EC 2.4.1.-
   fucfucgalacglcgal14acglcgalgluside heparan sulfate + GDP-L-fucose -> fucfucfucgalacglcgal14acglcgalgluside heparan sulfate + GDP + H+  (Golgi apparatus)
   Genes: FUT9

12. HMR_8305
   nLc6Cer + UDP-N-acetylglucosamine -> H+ + nLc7Cer + UDP  (Golgi apparatus)
   Genes: B3GNT2

13. HMR_8306, EC 2.4.1.-
   nLc7Cer + UDP-galactose -> H+ + nLc8Cer + UDP  (Golgi apparatus)
   Genes: B3GNT3

14. HMR_8307, EC 2.4.1.-
   GDP-L-fucose + nLc8Cer -> fucgalacglc13galacglcgal14acglcgalgluside heparan sulfate + GDP + H+  (Golgi apparatus)
   Genes: FUT9

15. HMR_8308, EC 2.4.1.-
   fucgalacglc13galacglcgal14acglcgalgluside heparan sulfate + GDP-L-fucose -> fucfucgalacglc13galacglcgal14acglcgalgluside heparan sulfate + GDP + H+  (Golgi apparatus)
   Genes: FUT9

16. HMR_8309, EC 2.4.1.-
   fucfucgalacglc13galacglcgal14acglcgalgluside heparan sulfate + GDP-L-fucose -> fucfucfucgalacglc13galacglcgal14acglcgalgluside heparan sulfate + GDP + H+  (Golgi apparatus)
   Genes: FUT9

17. HMR_8316, EC 2.4.1.150
   nLc6Cer + UDP-N-acetylglucosamine -> G00077 + H+ + UDP  (Golgi apparatus)
   Genes: GCNT2

18. HMR_8317, EC 2.4.1.-
   G00077 [Golgi apparatus] + UDP-galactose [Golgi apparatus] -> H+ [cytosol] + iso-nLc8Cer [cytosol] + UDP [Golgi apparatus]
   Genes: B3GNT3

19. UDP-GlcNac:Betagal Beta-1, 3-N-Acetylglucosaminyltransferase 3, Golgi Apparatus
   G00077 + UDP-galactose -> H+ + UDP + I-Antigen  (Golgi apparatus)
   Genes: B3GNT3
   Evidence: PMID 10072769

20. Galactoside 2-Alpha-L-Fucosyltransferase 1, EC 2.4.1.69
   2 GDP-L-fucose + I-Antigen -> fucfucgalacglcgalacglcgal14acglcgalgluside heparan sulfate + 2 GDP + 2 H+  (Golgi apparatus)
   Genes: FUT1
   Evidence: PMID 2118655

21. HMR_8332, EC 2.4.1.-
   GDP-L-fucose + nLc6Cer -> GDP + H+ + V3Fuc-nLc6Cer  (Golgi apparatus)
   Genes: FUT9

22. HMR_8333, EC 2.4.1.-
   GDP-L-fucose + V3Fuc-nLc6Cer -> fucfuc132galacglcgal14acglcgalgluside heparan sulfate + GDP + H+  (Golgi apparatus)
   Genes: FUT9

23. HMR_8334, EC 2.4.1.-
   GDP-L-fucose + nLc6Cer -> GDP + H+ + III3Fuc-nLc6Cer  (Golgi apparatus)
   Genes: FUT9

24. HMR_8337, EC 2.4.99.10
   CMP-N-acetylneuraminate + nLc6Cer -> CMP + H+ + VI3NeuAc-nLc6Cer  (Golgi apparatus)
   Genes: ST3GAL6

25. HMR_8280, EC 2.4.1.69
   GDP-L-fucose + lactoneotetraosylceramide -> GDP + H+ + type II H glycolipid  (Golgi apparatus)
   Genes: FUT1 or FUT2

26. HMR 8287, EC 2.4.1.-
   GDP-L-fucose + type II H glycolipid -> GDP + glycolipid + H+  (Golgi apparatus)
   Genes: FUT9

27. Alpha- (1, 3)-Fucosyltransferase, EC 2.4.1.152
   GDP-L-fucose + type II H glycolipid -> GDP + H+ + Ley Glycolipid  (Golgi apparatus)
   Genes: FUT9
   Evidence: PMID 10386598

28. HMR_8322, EC 2.4.1.-
   GDP-L-fucose + lactoneotetraosylceramide -> GDP + H+ + lacto-N-fucopentaosyl-III-ceramide  (Golgi apparatus)
   Genes: FUT9

29. HMR_8325, EC 2.4.99.10
   CMP-N-acetylneuraminate + lactoneotetraosylceramide -> CMP + H+ + sialyl-3-paragloboside  (Golgi apparatus)
   Genes: ST3GAL6

30. HMR_8326, EC 2.4.1.-
   GDP-L-fucose + sialyl-3-paragloboside -> GDP + H+ + IV3NeuAc,III3Fuc-nLc4Cer  (Golgi apparatus)
   Genes: FUT9

31. HMR_8285, EC 2.4.1.-
   acgalfuc12gal14acglcgalgluside heparan sulfate + UDP-galactose -> galacgalfuc12gal14acglcgalgluside heparan sulfate + H+ + UDP  (Golgi apparatus)
   Genes: B3GNT3

32. HMR_8286, EC 2.4.1.69
   galacgalfuc12gal14acglcgalgluside heparan sulfate + GDP-L-fucose -> GDP + H+ + type III H glycolipid  (Golgi apparatus)
   Genes: FUT1 or FUT2

33. HMR_8293, EC 2.4.1.-
   acgalfucgalacglcgal14acglcgalgluside heparan sulfate + UDP-galactose -> galacgalfucgalacglcgal14acglcgalgluside heparan sulfate + H+ + UDP  (Golgi apparatus)
   Genes: B3GNT3

34. HMR_8294, EC 2.4.1.69
   galacgalfucgalacglcgal14acglcgalgluside heparan sulfate + GDP-L-fucose -> fucgalacgalfucgalacglcgal14acglcgalgluside heparan sulfate + GDP + H+  (Golgi apparatus)
   Genes: FUT1 or FUT2

Genes: FUT1, FUT2, B3GNT5, B3GALT5, B3GNT3, B3GNT2, FUT9, GCNT2, ST3GAL4, ST3GAL3, ST3GAL6